AGORA2 Pseudomonas aeruginosa MPAO1 P2: Glycine, serine, alanine, and threonine metabolism
Organism: Pseudomonas aeruginosa MPAO1 P2
26 reactions and 69 genes.
Reactions are grouped by the subsystem they have in other AGORA2 strains.

1. aspartate kinase, irreversible
   L-aspartate + ATP -> 4-Phospho-L-aspartate + ADP  (cytoplasm)
   Genes: O1Q_RS30925 or WP_003085971.1 or WP_003096572.1 or O1Q_RS41690

2. aspartate-semialdehyde dehydrogenase, EC 1.2.1.11
   L-Aspartate 4-semialdehyde + NADP+ + phosphate <-> 4-Phospho-L-aspartate + H+ + NADPH  (cytoplasm)
   Genes: O1Q_RS44985 or WP_003111187.1 or O1Q_RS51680 or O1Q_RS51680 or WP_003111187.1 or O1Q_RS44985
   MetaNetX MNXR832

3. Choline sulfate sulfohydrolase, EC 3.1.6.6
   Choline sulfate + H2O -> Choline + H+ + sulfate  (cytoplasm)
   Genes: O1Q_RS57575 or WP_003114636.1
   MetaNetX MNXR1156

4. choline dehydrogenase, EC 1.1.1.-, 1.1.1.1
   Choline + NAD+ -> betaine aldehyde + H+ + NADH  (cytoplasm)
   Genes: O1Q_RS52525 or WP_003113749.1 or O1Q_RS46925 or WP_003113628.1 or O1Q_RS58250 or O1Q_RS57890 or O1Q_RS37455 or O1Q_RS44360 or O1Q_RS35550 or WP_003115366.1
   Rhea 33054; KEGG R08557; MetaNetX MNXR96697

5. betaine-aldehyde dehydrogenase, EC 1.2.1.8
   betaine aldehyde + H2O + NAD+ -> glycine betaine + 2 H+ + NADH  (cytoplasm)
   Genes: O1Q_RS52520
   Rhea 15308; KEGG R02565; MetaNetX MNXR96237

6. betaine-aldehyde dehydrogenase, EC 1.2.1.8
   betaine aldehyde + H2O + NADP+ -> glycine betaine + 2 H+ + NADPH  (cytoplasm)
   Genes: O1Q_RS52520
   Rhea 30070; KEGG R02566; MetaNetX MNXR96238

7. Creatine amidinohydrolase
   creatine + H2O <-> Sarcosine + Urea  (cytoplasm)
   Genes: O1Q_RS48375

8. sarcosine oxidase, EC 1.5.3.1
   H2O + O2 + Sarcosine -> formaldehyde + Glycine + Hydrogen peroxide  (cytoplasm)
   Genes: O1Q_RS44405 and O1Q_RS44415
   MetaNetX MNXR4772

9. glycine-cleavage complex, EC 1.4.4.2
   Glycine + H+ + Lipoylprotein -> S-Aminomethyldihydrolipoylprotein + CO2  (cytoplasm)
   Genes: O1Q_RS35415 or O1Q_RS58625
   MetaNetX MNXR55549

10. glycine cleavage complex, EC 2.1.2.10
   S-Aminomethyldihydrolipoylprotein + 5,6,7,8-Tetrahydrofolate -> Dihydrolipolprotein + 5,10-Methylenetetrahydrofolate + Ammonium  (cytoplasm)
   Genes: ((O1Q_RS35410 or O1Q_RS58620) and (O1Q_RS59020 or O1Q_RS35405)) or O1Q_RS30705 or WP_003112584.1
   MetaNetX MNXR82977

11. glycine-cleavage complex, EC 1.8.1.4
   Dihydrolipolprotein + NAD+ -> H+ + Lipoylprotein + NADH  (cytoplasm)
   Genes: O1Q_RS49585 or ((O1Q_RS58625 or O1Q_RS35415) and (O1Q_RS58620 or O1Q_RS35410)) or ((O1Q_RS35410 or O1Q_RS58620) and unknown genes
   MetaNetX MNXR2572

12. Glycine Hydroxymethyltransferase, Reversible, EC 2.1.2.1
   L-serine + 5,6,7,8-Tetrahydrofolate <-> Glycine + H2O + 5,10-Methylenetetrahydrofolate  (cytoplasm)
   Genes: WP_003112798.1 or O1Q_RS46135 or WP_004356376.1 or O1Q_RS44420 or O1Q_RS56285
   Rhea 15484; KEGG R00945; MetaNetX MNXR100142

13. Threonine Aldolase, EC 4.1.2.5
   L-threonine <-> Acetaldehyde + Glycine  (cytoplasm)
   Genes: O1Q_RS44430 or WP_003105702.1 or O1Q_RS30935
   MetaNetX MNXR5055

14. pro-D[c]:oxygen oxidoreductase (deaminating), EC 1.4.3.3
   O2 + D-proline -> 1-pyrroline-2-carboxylate + Hydrogen peroxide + H+  (cytoplasm)
   Genes: O1Q_RS58935 or WP_010895678.1
   MetaNetX MNXR68756

15. glycerate dehydrogenase, EC 1.1.1.29
   H+ + 3-hydroxypyruvate + NADH <-> D-glycerate + NAD+  (cytoplasm)
   Genes: O1Q_RS48210 or O1Q_RS48210 or WP_003114710.1 or O1Q_RS36225 or O1Q_RS48210
   MetaNetX MNXR2769

16. Glycerate dehydrogenase (NADP), EC 1.1.1.79, 1.1.1.81
   H+ + 3-hydroxypyruvate + NADPH <-> D-glycerate + NADP+  (cytoplasm)
   Genes: O1Q_RS48210 or O1Q_RS48210
   MetaNetX MNXR3016

17. homoserine dehydrogenase (NADH), EC 1.1.1.3
   L-homoserine + NAD+ <-> L-Aspartate 4-semialdehyde + H+ + NADH  (cytoplasm)
   Genes: WP_003109642.1 or O1Q_RS33550 or WP_003109642.1 or O1Q_RS33550
   MetaNetX MNXR3044

18. homoserine dehydrogenase (NADPH), EC 1.1.1.3
   L-homoserine + NADP+ <-> L-Aspartate 4-semialdehyde + H+ + NADPH  (cytoplasm)
   Genes: WP_003109642.1 or O1Q_RS33550 or O1Q_RS33550 or WP_003109642.1
   MetaNetX MNXR3045

19. homoserine kinase, EC 2.7.1.39
   ATP + L-homoserine -> ADP + H+ + O-phosphonato-L-homoserine(2-)  (cytoplasm)
   Genes: WP_003114124.1 or O1Q_RS42145 or O1Q_RS43380
   Rhea 13988; KEGG R01771; MetaNetX MNXR100737

20. Threonine Synthase, EC 4.2.3.1
   H2O + O-phosphonato-L-homoserine(2-) -> phosphate + L-threonine  (cytoplasm)
   Genes: WP_003113831.1 or O1Q_RS33545
   KEGG R01466; MetaNetX MNXR104846

21. L-Threonine Deaminase, EC 4.3.1.19
   L-threonine -> 2-Oxobutanoate + Ammonium  (cytoplasm)
   Genes: O1Q_RS41365 or O1Q_RS50850
   KEGG R00996; MetaNetX MNXR104714

22. 3-Phospho-D-glycerateNAD+ 2-oxidoreductase, EC 1.1.1.95
   3-Phospho-D-glycerate + NAD+ <-> 3-phosphonatooxypyruvate(3-) + H+ + NADH  (cytoplasm)
   Genes: WP_003112947.1 or O1Q_RS57630 or O1Q_RS41440
   MetaNetX MNXR4184

23. Phosphoserine Transaminase, EC 2.6.1.52
   3-phosphonatooxypyruvate(3-) + L-glutamate -> 2-Oxoglutarate + O-Phospho-L-serine  (cytoplasm)
   Genes: O1Q_RS44075
   Rhea 14332; KEGG R04173; MetaNetX MNXR103225

24. Phosphoserine Phosphatase (L-Serine), EC 3.1.3.3
   H2O + O-Phospho-L-serine -> phosphate + L-serine  (cytoplasm)
   Genes: O1Q_RS37750 or O1Q_RS42145 or O1Q_RS50435 or O1Q_RS43635 or O1Q_RS44715 or O1Q_RS48580 or O1Q_RS37470 or O1Q_RS41340
   Rhea 21211; KEGG R00582; MetaNetX MNXR103260

25. L-Serine hydro-lyase (adding homocysteine)
   Hydrogen sulfide + L-serine -> L-cysteine + H2O  (cytoplasm)
   Genes: WP_003100955.1 or O1Q_RS52670
   MetaNetX MNXR35532

26. d_Serine deaminase, EC 4.3.1.18
   D-serine -> Ammonium + Pyruvate  (cytoplasm)
   Genes: WP_003113132.1 or O1Q_RS34640
   MetaNetX MNXR84189

Genes: O1Q_RS44985, WP_003111187.1, O1Q_RS51680, O1Q_RS30925, WP_003085971.1, WP_003096572.1, O1Q_RS41690, O1Q_RS52520, O1Q_RS52525, WP_003113749.1, O1Q_RS46925, WP_003113628.1, O1Q_RS58250, O1Q_RS57890, O1Q_RS37455, O1Q_RS44360, O1Q_RS35550, WP_003115366.1, O1Q_RS57575, WP_003114636.1, O1Q_RS48375, WP_003100955.1, O1Q_RS52670, O1Q_RS58935, WP_010895678.1, O1Q_RS35415, O1Q_RS58625, O1Q_RS35410, O1Q_RS58620, O1Q_RS59020, O1Q_RS35405, O1Q_RS30705, WP_003112584.1, O1Q_RS49585, WP_003112798.1, O1Q_RS46135, WP_004356376.1, O1Q_RS44420, O1Q_RS56285, O1Q_RS48210, WP_003114710.1, O1Q_RS36225, WP_003109642.1, O1Q_RS33550, WP_003114124.1, O1Q_RS42145, O1Q_RS43380, WP_003112947.1, O1Q_RS57630, O1Q_RS41440, O1Q_RS44075, O1Q_RS37750, O1Q_RS50435, O1Q_RS43635, O1Q_RS44715, O1Q_RS48580, O1Q_RS37470, O1Q_RS41340, O1Q_RS44405, O1Q_RS44415, WP_003113132.1, O1Q_RS34640, O1Q_RS44430, WP_003105702.1, O1Q_RS30935, O1Q_RS41365, O1Q_RS50850, WP_003113831.1, O1Q_RS33545